Tyrosine metabolism in Staphylococcus saprophyticus subsp saprophyticus KACC 16562
Subsystem of AGORA2 Staphylococcus saprophyticus subsp saprophyticus KACC 16562, a genome-scale metabolic model of Staphylococcus saprophyticus subsp saprophyticus KACC 16562, version 2.01. It holds 6 reactions and 15 genes.

1. 3, 4-Dihydroxyphenylethyleneglycol:NAD+ Oxidoreductase, EC 1.1.1.1
   3,4-Dihydroxymandelaldehyde + H+ + NADH <-> 3,4-Dihydroxyphenylethyleneglycol + NAD+  (cytosol)
   Genes: WP_011303359.1 or WP_002483618.1 or SSME_RS01105 or WP_037537965.1 or WP_002482183.1 or SSME_RS08880

2. prephenate dehydrogenase, EC 1.3.1.12
   NAD+ + Prephenate -> 3-(4-hydroxyphenyl)pyruvate + CO2 + NADH  (cytosol)
   Genes: WP_002483353.1 or SSME_RS07515

3. 4-Hydroxyphenylpyruvate:oxygen oxidoreductase (decarboxylating)
   2 3-(4-hydroxyphenyl)pyruvate + O2 -> 2 4-hydroxyphenylacetate + 2 CO2  (cytosol)
   Genes: WP_002482289.1

4. Tyrosine Transaminase, EC 2.6.1.1, 2.6.1.5, 2.6.1.57, 2.6.1.9
   2-Oxoglutarate + L-tyrosine <-> 3-(4-hydroxyphenyl)pyruvate + L-glutamate  (cytosol)
   Genes: SSME_RS04220 or ((WP_002483938.1 or SSME_RS02115 or WP_002482387.1) and SSME_RS10505)

5. PrephenateNADP+ oxidoreductase(decarboxylating), EC 1.3.1.13
   NADP+ + Prephenate -> 3-(4-hydroxyphenyl)pyruvate + CO2 + NADPH  (cytosol)
   Genes: WP_002483353.1 or SSME_RS07515

6. ATP:[protein]-L-tyrosine O-phosphotransferase (receptor-type)
   ATP + H+ + Protein tyrosine <-> Protein Tyrosine Phosphate + ADP  (cytosol)
   Genes: WP_037537728.1

Genes: WP_011303359.1, WP_002483618.1, SSME_RS01105, WP_037537965.1, WP_002482183.1, SSME_RS08880, WP_002482289.1, WP_002483353.1, SSME_RS07515, WP_037537728.1, SSME_RS04220, WP_002483938.1, SSME_RS02115, WP_002482387.1, SSME_RS10505